# Amino acid metabolism > degradation > cysteine > sulfur dioxygenase

Organism: Vaccinium macrocarpon
Source: MapMan bin assignment (PLAZA 5.0)

Genes assigned to this bin (2):
- vmacro09424
- vmacro09423

Identifier: 4.2.6.2
Parent bin: Amino acid metabolism > degradation > cysteine
